# Polyamine metabolism > polyamine degradation > FAD-dependent polyamine oxidase activities

Organism: Triticum aestivum
Source: MapMan bin assignment (PLAZA 5.0)

Polyamine metabolism > polyamine degradation > FAD-dependent polyamine oxidase activities > cytosolic polyamine oxidase (PAO1) (10):
LOC123089774 LOC123095136 LOC123100215 LOC123108548 LOC123148217 LOC123149700 LOC123158118 LOC123168039 LOC123170262 TraesCS4A03G0076400

Polyamine metabolism > polyamine degradation > FAD-dependent polyamine oxidase activities > peroxisomal polyamine oxidase (PAO2/3/4) (9):
LOC123046773, LOC123047325, LOC123047326, LOC123054629, LOC123055127, LOC123055128, LOC123190477, LOC123190981, LOC123190982

Polyamine metabolism > polyamine degradation > FAD-dependent polyamine oxidase activities > polyamine oxidase (PAO5) (3):
LOC123061745, LOC123070379, TraesCS3D03G0589500

Identifier: 8.5.2
Parent bin: Polyamine metabolism > polyamine degradation
Child terms with annotated genes: Polyamine metabolism > polyamine degradation > FAD-dependent polyamine oxidase activities > cytosolic polyamine oxidase (PAO1) (10); Polyamine metabolism > polyamine degradation > FAD-dependent polyamine oxidase activities > peroxisomal polyamine oxidase (PAO2/3/4) (9); Polyamine metabolism > polyamine degradation > FAD-dependent polyamine oxidase activities > polyamine oxidase (PAO5) (3)
